RNA processing > RNA modification > tRNA methylation > TRM7-TRM732/TRM734 tRNA cytidine/guanosine-methyltransferase complex > component TRM734
Lolium perenne, MapMan bin assignment (PLAZA 5.0)

Identifier: 16.5.7.2.3
Parent bin: RNA processing > RNA modification > tRNA methylation > TRM7-TRM732/TRM734 tRNA cytidine/guanosine-methyltransferase complex

Genes assigned to this bin (1):
- V3.Lp_chr4_0G28620
